# Viral life cycle - HIV-1 - Candidatus Nitrosotenuis cloacae
KEGG pathway tah03250
Organism: Candidatus Nitrosotenuis cloacae (Prokaryotes > Archaea > Nitrososphaerota > Nitrosotenuis)
The steps and any description are KEGG's general ones. This genome's genes are matched to them by orthology.
Class: Genetic Information Processing > Information processing in viruses

[Genes]
SU86_000035: transcription elongation factor Spt4 [K15171]
SU86_004115: 50S ribosomal protein L24 [K15172]
SU86_000675: ATPase AAA [K12196]
